Glycoside Hydrolase family GH59

CAZy family.
Mechanism: Retaining (inferred) e
Clan: GH-A
3D Structure Status: ( β / α ) 8 barrel
Catalytic Nucleophile/Base: Glu (inferred)
Catalytic Proton Donor: Glu (inferred)

Activities (name, then the residues and bonds around the reacting bond, then the reactant):
EC 3.2.1.46: ceramide b-galactosidase [bDGalp 1,X ceramide H2O
Characterized enzymes:
galactocerebrosidase (GalcB;GalC), EC 3.2.1.46 - Danio rerio; GenBank AAH49316.1; UniProt Q7ZUD5
galactocerebrosidase (GalcA; GalC1), EC 3.2.1.46 - Danio rerio; GenBank AAH83517.1; UniProt Q5SNX7, Q5XJ01
galactocerebrosidase / galactosylceramidase (GalC), EC 3.2.1.46 - Homo sapiens; GenBank AAA16645.1; UniProt A0A0A0MQV0, B4DFD1, P54803, P54803
galactocerebrosidase (GalC), EC 3.2.1.46 - Macaca mulatta; GenBank AAB58575.1; UniProt H9F4H7, O02791
β-galactocerebrosidase / β-galactosylceramidase (GalC; GALC), EC 3.2.1.46 - Mus musculus; GenBank AAH86671.1; UniProt P54818, Q3TTJ1; PDB 3ZR5, 3ZR6, 4CCC, 4CCD, 4CCE, 4UFH, 4UFI, 4UFJ, 4UFK, 4UFL, 4UFM, 5N8K, 5NXB, 6Y6S, 6Y6T